Organism: Enhygromyxa salina. Proteins placed by automatic annotation (unreviewed entries).

Member: D-alanine--D-alanine ligase (EC 6.3.2.4). Genes: ddl (ENSA5_40560, A0A2S9XPF0)
  2 D-alanine + ATP = D-alanyl-D-alanine + ADP + phosphate + H(+) [RHEA:11224]
Member: UDP-N-acetylmuramate dehydrogenase (EC 1.3.1.98). Genes: murB (ENSA5_59780, A0A2S9XDH3)
  UDP-N-acetyl-alpha-D-muramate + NADP(+) = UDP-N-acetyl-3-O-(1-carboxyvinyl)-alpha-D-glucosamine + NADPH + H(+) [RHEA:12248]
Member: glutamate racemase (EC 5.1.1.3). Genes: racE (ENSA5_50030, A0A2S9XHN1)
  L-glutamate = D-glutamate [RHEA:12813]
Member: UDP-N-acetylmuramoyl-L-alanine--D-glutamate ligase (EC 6.3.2.9). Genes: murD (ENSA5_06630, A0A2S9YHG7)
  UDP-N-acetyl-alpha-D-muramoyl-L-alanine + D-glutamate + ATP = UDP-N-acetyl-alpha-D-muramoyl-L-alanyl-D-glutamate + ADP + phosphate + H(+) [RHEA:16429]
Member: UDP-N-acetylglucosamine 1-carboxyvinyltransferase (EC 2.5.1.7). Genes: murAA (ENSA5_26860, A0A2S9Y889)
  phosphoenolpyruvate + UDP-N-acetyl-alpha-D-glucosamine = UDP-N-acetyl-3-O-(1-carboxyvinyl)-alpha-D-glucosamine + phosphate [RHEA:18681]
Member: UDP-N-acetylmuramate--L-alanine ligase (EC 6.3.2.8). Genes: murC (ENSA5_59790, A0A2S9XDG1)
  UDP-N-acetyl-alpha-D-muramate + L-alanine + ATP = UDP-N-acetyl-alpha-D-muramoyl-L-alanine + ADP + phosphate + H(+) [RHEA:23372]
Member: UDP-N-acetylmuramoyl-L-alanyl-D-glutamate--2,6-diaminopimelate ligase (EC 6.3.2.13). Genes: murE_3 (ENSA5_52590, A0A2S9XGK7)
  UDP-N-acetyl-alpha-D-muramoyl-L-alanyl-D-glutamate + meso-2,6-diaminopimelate + ATP = UDP-N-acetyl-alpha-D-muramoyl-L-alanyl-gamma-D-glutamyl-meso-2,6-diaminopimelate + ADP + phosphate + H(+) [RHEA:23676]
Member: peptidoglycan glycosyltransferase (EC 2.4.99.28). Genes: mrcA_3 (ENSA5_62550, A0A2S9XCU6), mrcA_2 (ENSA5_44610, A0A2S9XJZ0), mrcA_1 (ENSA5_34310, A0A2S9XX45)
  [GlcNAc-(1->4)-Mur2Ac(oyl-L-Ala-gamma-D-Glu-L-Lys-D-Ala-D-Ala)](n)-di-trans,octa-cis-undecaprenyl diphosphate + beta-D-GlcNAc-(1->4)-Mur2Ac(oyl-L-Ala-gamma-D-Glu-L-Lys-D-Ala-D-Ala)-di-trans,octa-cis-undecaprenyl diphosphate = [GlcNAc-(1->4)-Mur2Ac(oyl-L-Ala-gamma-D-Glu-L-Lys-D-Ala-D-Ala)](n+1)-di-trans,octa-cis-undecaprenyl diphosphate + di-trans,octa-cis-undecaprenyl diphosphate + H(+) [RHEA:23708]
Member: UDP-N-acetylmuramoyl-tripeptide--D-alanyl-D-alanine ligase (EC 6.3.2.10). Genes: murF (ENSA5_48510, A0A2S9XI24)
  D-alanyl-D-alanine + UDP-N-acetyl-alpha-D-muramoyl-L-alanyl-gamma-D-glutamyl-meso-2,6-diaminopimelate + ATP = UDP-N-acetyl-alpha-D-muramoyl-L-alanyl-gamma-D-glutamyl-meso-2,6-diaminopimeloyl-D-alanyl-D-alanine + ADP + phosphate + H(+) [RHEA:28374]
Member: phospho-N-acetylmuramoyl-pentapeptide-transferase (EC 2.7.8.13). Genes: mraY (ENSA5_06640, A0A2S9YHF9)
  UDP-N-acetyl-alpha-D-muramoyl-L-alanyl-gamma-D-glutamyl-meso-2,6-diaminopimeloyl-D-alanyl-D-alanine + di-trans,octa-cis-undecaprenyl phosphate = di-trans,octa-cis-undecaprenyl diphospho-N-acetyl-alpha-D-muramoyl-L-alanyl-D-glutamyl-meso-2,6-diaminopimeloyl-D-alanyl-D-alanine + UMP [RHEA:28386]
Member: undecaprenyldiphospho-muramoylpentapeptide beta-N-acetylglucosaminyltransferase (EC 2.4.1.227). Genes: murG (ENSA5_65350, A0A2S9XBV3)
  di-trans,octa-cis-undecaprenyl diphospho-N-acetyl-alpha-D-muramoyl-L-alanyl-D-glutamyl-meso-2,6-diaminopimeloyl-D-alanyl-D-alanine + UDP-N-acetyl-alpha-D-glucosamine = di-trans,octa-cis-undecaprenyl diphospho-[N-acetyl-alpha-D-glucosaminyl-(1->4)]-N-acetyl-alpha-D-muramoyl-L-alanyl-D-glutamyl-meso-2,6-diaminopimeloyl-D-alanyl-D-alanine + UDP + H(+) [RHEA:31227]
Other members. Genes: murE_2 (ENSA5_48060, A0A2S9XIC3), ENSA5_35070 (A0A2S9XWA2), murJ_1 (ENSA5_31010, A0A2S9XYC2), ENSA5_14570 (A0A2S9YEQ7), ENSA5_05820 (A0A2S9YHT5), murE_1 (ENSA5_01830, A0A2S9YL87), ENSA5_00300 (A0A2S9YLH4)

Pathway: peptidoglycan biosynthesis (cell wall biogenesis) in Enhygromyxa salina.
